Organism: Paenarthrobacter nitroguajacolicus. Proteins placed by automatic annotation (unreviewed entries).

Sub-pathway: dimethylallyl diphosphate from (2E)-4-hydroxy-3-methylbutenyl diphosphate
Step 1 of 1: 4-hydroxy-3-methylbut-2-enyl diphosphate reductase (EC 1.17.7.4). Genes: ispH (FQP90_04260, A0A558H8H3)
  isopentenyl diphosphate + 2 oxidized [2Fe-2S]-[ferredoxin] + H2O = (2E)-4-hydroxy-3-methylbut-2-enyl diphosphate + 2 reduced [2Fe-2S]-[ferredoxin] + 2 H(+) [RHEA:24488]
  dimethylallyl diphosphate + 2 oxidized [2Fe-2S]-[ferredoxin] + H2O = (2E)-4-hydroxy-3-methylbut-2-enyl diphosphate + 2 reduced [2Fe-2S]-[ferredoxin] + 2 H(+) [RHEA:24825]

Sub-pathway: dimethylallyl diphosphate from isopentenyl diphosphate
Step 1 of 1: isopentenyl-diphosphate Delta-isomerase (EC 5.3.3.2). Genes: idi (FQP90_15775, A0A558GVV7)
  isopentenyl diphosphate = dimethylallyl diphosphate [RHEA:23284]

Pathway: dimethylallyl diphosphate biosynthesis (isoprenoid biosynthesis) in Paenarthrobacter nitroguajacolicus.
